A KEGG organism pathway
Organism: Tenacibaculum todarodis (Prokaryotes > Bacteria > Bacteroidota > Tenacibaculum)
Derived from the reference map by orthology, which does not show that the pathway is active here.
Only part of this genome's gene assignments is listed here.

Interactions and regulation (reference wiring, genes placed by orthology)
Key: -> activation, -| inhibition, => induced expression, =| repressed expression, --- binding, -+- dissociation, ..> indirect effect, -/- lost interaction, ... state change.
Lipopolysaccharide is linked to LPB136_04720 [wzt] (relation type not given)
Lipoprotein is linked to LPB136_05225 [lolC_E_F] (relation type not given)
Lipopolysaccharide is linked to LPB136_04580 [lptB] (relation type not given)

Genes
LPB136_04580: LPS export ABC transporter ATP-binding protein [K06861; EC 7.5.2.5]
LPB136_04720: ABC transporter ATP-binding protein [K09691; EC 7.5.2.14]
LPB136_05225: transmembrane permease [K09808]
LPB136_12520: cell division protein FtsX [K09811]
LPB136_00055: phosphonate ABC transporter ATP-binding protein [K09812]
LPB136_02970: antibiotic ABC transporter ATP-binding protein [K11085; EC 7.5.2.6]

This pathway is ABC transporters - Tenacibaculum todarodis.
KEGG pathway ten02010
Class: Environmental Information Processing > Membrane transport

The ATP-binding cassette (ABC) transporters form one of the largest known protein families, and are widespread in bacteria, archaea, and eukaryotes. They couple ATP hydrolysis to active transport of a wide variety of substrates such as ions, sugars, lipids, sterols, peptides, proteins, and drugs. The structure of a prokaryotic ABC transporter usually consists of three components; typically two integral membrane proteins each having six transmembrane segments, two peripheral proteins that bind and hydrolyze ATP, and a periplasmic (or lipoprotein) substrate-binding protein. Many of the genes for the three components form operons as in fact observed in many bacterial and archaeal genomes. On the other hand, in a typical eukaryotic ABC transporter, the membrane spanning protein and the ATP-binding protein are fused, forming a multi-domain protein with the membrane-spanning domain (MSD) and the nucleotide-binding domain (NBD).
